Pathway: Streptomycin biosynthesis - Uncultured Sphingopyxis sp. UC10
KEGG pathway sphu00521
Organism: Uncultured Sphingopyxis sp. UC10 (Prokaryotes > Bacteria > Alphaproteobacteria > Sphingopyxis)
Genes are placed on KEGG's reference pathway by orthology. The organism may not use every step.
Class: Metabolism > Biosynthesis of other secondary metabolites

Reactions:
1D-myo-Inositol 3-phosphate => myo-Inositol. 1D-myo-Inositol 3-phosphate + H2O <=> myo-Inositol + Orthophosphate (R01187, EC 3.1.3.25). Catalysed by myo-inositol-1(or 4)-monophosphatase: SPPYR_0297, suhB (SPPYR_2028).
D-Glucose => D-Glucose 6-phosphate. ATP + D-Glucose <=> ADP + D-Glucose 6-phosphate (R00299, EC 2.7.1.2). Catalysed by glucokinase: glk (SPPYR_1768).
